Protein biosynthesis > ribosome biogenesis > large ribosomal subunit (LSU) > LSU proteome > component uL6
Beta vulgaris subsp. vulgaris, MapMan bin assignment (MapMan store resource 534)

Identifier: 17.1.2.1.6
Parent bin: Protein biosynthesis > ribosome biogenesis > large ribosomal subunit (LSU) > LSU proteome

Genes assigned to this bin (1):
- bv3_050740_shgm
